Organism: Vaccinium macrocarpon
Source: MapMan bin assignment (PLAZA 5.0)

Genes assigned to this bin (1):
- vmacro05243

MapMan bin: Cell cycle organisation > mitosis and meiosis > metaphase to anaphase transition > Anaphase-Promoting Complex/Cyclosome (APC/C)-dependent ubiquitination > APC/C E3 ubiquitin protein ligase complex > arc lamp subcomplex > component APC3
Identifier: 13.3.3.1.1.2.1
Parent bin: Cell cycle organisation > mitosis and meiosis > metaphase to anaphase transition > Anaphase-Promoting Complex/Cyclosome (APC/C)-dependent ubiquitination > APC/C E3 ubiquitin protein ligase complex > arc lamp subcomplex
